RNA biosynthesis > RNA polymerase II-dependent transcription > transcription co-activation > MEDIATOR complex > middle module > component MED4
Solanum lycopersicum, MapMan bin assignment (PLAZA 5.0)

Identifier: 15.3.4.4.2.1
Parent bin: RNA biosynthesis > RNA polymerase II-dependent transcription > transcription co-activation > MEDIATOR complex > middle module

Genes assigned to this bin (2):
- LOC101246818 (mediator of RNA polymerase II transcription subunit 4)
- MED4
